Organism: Dyella choica. Proteins placed by automatic annotation (unreviewed entries).

Sub-pathway: L-serine from 3-phospho-D-glycerate
Step 1 of 3: phosphoglycerate dehydrogenase (EC 1.1.1.95); 2-oxoglutarate reductase (EC 1.1.1.399). Genes: EKH80_14205 (A0A432M456)
  (2R)-3-phosphoglycerate + NAD(+) = 3-phosphooxypyruvate + NADH + H(+) [RHEA:12641]
  (R)-2-hydroxyglutarate + NAD(+) = 2-oxoglutarate + NADH + H(+) [RHEA:49612]
Step 2 of 3: phosphoserine transaminase (EC 2.6.1.52). Genes: serC (EKH80_20630, A0A3S0RHU6)
  O-phospho-L-serine + 2-oxoglutarate = 3-phosphooxypyruvate + L-glutamate [RHEA:14329]
  4-(phosphooxy)-L-threonine + 2-oxoglutarate = (R)-3-hydroxy-2-oxo-4-phosphooxybutanoate + L-glutamate [RHEA:16573]

Pathway: L-serine biosynthesis (amino-acid biosynthesis) in Dyella choica.
